5-methoxycarbonylmethyl-2-thiouridine-tRNA biosynthesis in Eubosmina coregoni

Class: tRNA modification. Proteins placed by automatic annotation (unreviewed entries).

Member: tRNA carboxymethyluridine synthase (EC 2.3.1.311). Genes: EOG090X02DF (A0A4Y7LNB6)
  uridine(34) in tRNA + acetyl-CoA + S-adenosyl-L-methionine + H2O = 5-(carboxymethyl)uridine(34) in tRNA + 5'-deoxyadenosine + L-methionine + CoA + 2 H(+) [RHEA:61020]
